A KEGG organism pathway
Organism: Hydrogenophaga pseudoflava (Prokaryotes > Bacteria > Betaproteobacteria > Hydrogenophaga)
Projected from a reference pathway through KEGG orthologs, so not all of it need apply to this organism.

Genes:
  mutS (HPF_18390): DNA mismatch repair protein MutS [K03555]
  mutL (HPF_08935): DNA mismatch repair protein MutL [K03572]
  uvrD1 (HPF_09275): DNA helicase II [K03657; EC 5.6.2.4]
  recB (HPF_15875): RecBCD enzyme subunit RecB [K03657; EC 5.6.2.4]
  xseA (HPF_13480): Exodeoxyribonuclease 7 large subunit [K03601; EC 3.1.11.6]
  xseB (HPF_09385): Exodeoxyribonuclease 7 small subunit [K03602; EC 3.1.11.6]
  recJ (HPF_19155): Single-stranded-DNA-specific exonuclease RecJ [K07462; EC 3.1.-.-]
  HPF_11815: single-stranded DNA-binding protein [K03111]
  ssbB (HPF_14055): Single-stranded DNA-binding protein SsbB [K03111]
  ssb1 (HPF_22170): Single-stranded DNA-binding protein [K03111]
  ssb2 (HPF_23410): Single-stranded DNA-binding protein [K03111]
  dnaE1 (HPF_16190): DNA polymerase III subunit alpha [K02337; EC 2.7.7.7]
  dnaN (HPF_00010): DNA polymerase III subunit beta [K02338; EC 2.7.7.7]
  dnaX (HPF_14300): DNA polymerase III subunit tau [K02343; EC 2.7.7.7]
  holA (HPF_21905): DNA polymerase III subunit delta [K02340; EC 2.7.7.7]
  holB (HPF_11890): DNA polymerase III subunit delta' [K02341; EC 2.7.7.7]
  polC1 (HPF_00405): DNA polymerase III PolC-type [K02342; EC 2.7.7.7]
  polC2 (HPF_02310): DNA polymerase III PolC-type [K02342; EC 2.7.7.7]
  polC3 (HPF_09900): DNA polymerase III PolC-type [K02342; EC 2.7.7.7]
  dnaQ (HPF_14645): DNA polymerase III subunit epsilon [K02342; EC 2.7.7.7]
  polC4 (HPF_20040): DNA polymerase III PolC-type [K02342; EC 2.7.7.7]
  HPF_13605: DNA polymerase III subunit chi [K02339; EC 2.7.7.7]
  ligA4 (HPF_12055): DNA ligase [K01972; EC 6.5.1.2]
  HPF_07810: D12 class N6 adenine-specific DNA methyltransferase [K06223; EC 2.1.1.72]

This pathway is Mismatch repair - Hydrogenophaga pseudoflava.
KEGG pathway hpse03430
Class: Genetic Information Processing > Replication and repair
